Pathway: Butanoate metabolism - Streptomyces castrisilvae
KEGG pathway scat00650
Organism: Streptomyces castrisilvae (Prokaryotes > Bacteria > Actinomycetota > Streptomyces)
The steps and any description are KEGG's general ones. This genome's genes are matched to them by orthology.
Only part of this genome's gene assignments is listed here.
Class: Metabolism > Carbohydrate metabolism

## GABA (gamma-Aminobutyrate) shunt (module M00027, partly present)
(1) L-Glutamate => 4-Aminobutanoate. L-Glutamate <=> 4-Aminobutanoate + CO2 (R00261, EC 4.1.1.15). Catalysed by glutamate decarboxylase: P8A18_14690.
(2) 4-Aminobutanoate <=> Succinate semialdehyde. 4-Aminobutanoate + 2-Oxoglutarate <=> Succinate semialdehyde + L-Glutamate (R01648, EC 2.6.1.19). Catalysed by 4-aminobutyrate aminotransferase / (S)-3-amino-2-methylpropionate transaminase / 5-aminovalerate transaminase: gabT (P8A18_25560).
(3) Succinate semialdehyde => Succinate. Reaction R00713 or R00714.

## Further reactions
  Succinate <=> Fumarate. Quinone + Succinate <=> Hydroquinone + Fumarate (R02164, EC 1.3.5.1). Catalysed by succinate dehydrogenase iron-sulfur subunit: P8A18_21505, P8A18_31645.
  Pyruvate => (S)-2-Acetolactate. (S)-2-Acetolactate + CO2 <=> 2 Pyruvate (R00226, EC 2.2.1.6). Catalysed by acetolactate synthase I/III small subunit: ilvN (P8A18_24725).
  Crotonoyl-CoA => Butanoyl-CoA. Butanoyl-CoA + NADP+ <=> Crotonoyl-CoA + NADPH + H+ (R09738, EC 1.3.1.86). Catalysed by crotonyl-CoA reductase: ccrA (P8A18_29505).
